Organism: Moraxella lacunata. Proteins placed by automatic annotation (unreviewed entries).

Member: phosphoenolpyruvate carboxykinase (GTP) (EC 4.1.1.32). Genes: pckG (NCTC7911_00913, A0A378QF50)
  oxaloacetate + GTP = phosphoenolpyruvate + GDP + CO2 [RHEA:10388]
Member: pyruvate, water dikinase (EC 2.7.9.2). Genes: ppsA (NCTC7911_00615, A0A378QFC9)
  pyruvate + ATP + H2O = phosphoenolpyruvate + AMP + phosphate + 2 H(+) [RHEA:11364]
Member: glucose-6-phosphate isomerase (EC 5.3.1.9). Genes: pgi (NCTC7911_02356, A0A1V4GPY2)
  alpha-D-glucose 6-phosphate = beta-D-fructose 6-phosphate [RHEA:11816]
Member: triose-phosphate isomerase (EC 5.3.1.1). Genes: tpiA (NCTC7911_02305, A0A1V4GPS8)
  D-glyceraldehyde 3-phosphate = dihydroxyacetone phosphate [RHEA:18585]

Pathway: gluconeogenesis (carbohydrate biosynthesis) in Moraxella lacunata.
